Organism: Ceratophyllum demersum
Source: MapMan bin assignment (PLAZA 5.0)

Genes assigned to this bin (7):
CDE02G0827, CDE03G0511, CDE10G0670, CDE06G1485, CDE08G0167, CDE06G0041, CDE04G1397

MapMan bin: Coenzyme metabolism > NAD/NADP biosynthesis > NAD kinase
Identifier: 7.9.5
Parent bin: Coenzyme metabolism > NAD/NADP biosynthesis
